Nucleotide metabolism > purines > ribonucleotide (RN) anabolism > glycinamide RN synthetase (GARS)
Lupinus albus, MapMan bin assignment (PLAZA 5.0)

Identifier: 6.1.1.2
Parent bin: Nucleotide metabolism > purines > ribonucleotide (RN) anabolism

Genes assigned to this bin (1):
- Lalb_Chr21g0311651
